# Tryptophan metabolism - Clostridium diolis
KEGG pathway cdy00380
Organism: Clostridium diolis (Prokaryotes > Bacteria > Clostridia > Clostridium)
Projected from a reference pathway through KEGG orthologs, so not all of it need apply to this organism.
Class: Metabolism > Amino acid metabolism

[Reactions]
* Indole-3-acetaldehyde => Indole-3-acetate. Indole-3-acetaldehyde + NAD+ + H2O <=> Indole-3-acetate + NADH + H+ (R02678, EC 1.2.1.3). Catalysed by aldehyde dehydrogenase (NAD+): F3K33_03985, F3K33_09710.
* 3-Hydroxykynurenamine => 4,8-Dihydroxyquinoline. 3-Hydroxykynurenamine + Oxygen <=> 4,8-Dihydroxyquinoline + Ammonia + Hydrogen peroxide (R04907, EC 1.4.3.4). Catalysed by monoamine oxidase: F3K33_13290, F3K33_21000.
* Acetoacetyl-CoA => Acetyl-CoA. 2 Acetyl-CoA <=> CoA + Acetoacetyl-CoA (R00238, EC 2.3.1.9). Catalysed by acetyl-CoA C-acetyltransferase: F3K33_02355, F3K33_18480.
* 5-Hydroxykynurenamine => 4,6-Dihydroxyquinoline. 5-Hydroxykynurenamine + H2O + Oxygen <=> 4,6-Dihydroxyquinoline + Ammonia + Hydrogen peroxide + H2O (R04908, EC 1.4.3.4). Catalysed by monoamine oxidase: F3K33_13290, F3K33_21000.
* Serotonin => 5-Hydroxyindoleacetaldehyde. Serotonin + H2O + Oxygen <=> 5-Hydroxyindoleacetaldehyde + Ammonia + Hydrogen peroxide (R02908, EC 1.4.3.4). Catalysed by monoamine oxidase: F3K33_13290, F3K33_21000.
* 5-Hydroxyindoleacetaldehyde => 5-Hydroxyindoleacetate. 5-Hydroxyindoleacetaldehyde + NAD+ + H2O <=> 5-Hydroxyindoleacetate + H+ + NADH (R04903, EC 1.2.1.3). Catalysed by aldehyde dehydrogenase (NAD+): F3K33_03985, F3K33_09710.
* Tryptamine => Indole-3-acetaldehyde. Tryptamine + H2O + Oxygen <=> Indole-3-acetaldehyde + Ammonia + Hydrogen peroxide (R02173, EC 1.4.3.4). Catalysed by monoamine oxidase: F3K33_13290, F3K33_21000.
